Glyoxylate and dicarboxylate metabolism in Yersinia bercovieri ATCC 43970
Subsystem of AGORA2 Yersinia bercovieri ATCC 43970, a genome-scale metabolic model of Yersinia bercovieri ATCC 43970, version 2.01. It holds 9 reactions and 11 genes.

1. Formate Dehydrogenase (FDH), EC 1.2.1.2
   Formate + Nicotinamide adenine dinucleotide → Carbon dioxide + Nicotinamide adenine dinucleotide - reduced  (cytosol)
   Genes: g.1013.peg.3078 or g.1013.peg.1383 or g.1013.peg.1508 or g.1013.peg.1800

2. Glyoxylate synthase, reversible (GLXS), EC 2.3.3.9
   Coenzyme A + proton + L-malate ⇌ Acetyl-CoA + glyoxylate + Water  (cytosol)
   Genes: 349968.5.399_44.peg

3. Glycolate dehydrogenase (NAD) (GLYCLTDx), EC 1.1.1.26
   glyoxylate + proton + Nicotinamide adenine dinucleotide - reduced → glycolate + Nicotinamide adenine dinucleotide  (cytosol)
   Genes: (g.1013.peg.2053 and (g.1013.peg.2053 or g.1013.peg.1386)) or g.1013.peg.2053

4. Glycolate Dehydrogenase (NADP) (GLYCLTDy), EC 1.1.1.79
   glyoxylate + proton + Nicotinamide adenine dinucleotide phosphate - reduced → glycolate + Nicotinamide adenine dinucleotide phosphate  (cytosol)
   Genes: (g.1013.peg.2053 or g.1013.peg.1386) and g.1013.peg.2053

5. lacaldehyde reductase (S-propane-1,2-diol forming) (LCARS), EC 1.1.1.77
   proton + (S)-lactaldehyde + Nicotinamide adenine dinucleotide - reduced ⇌ (S)-propane-1,2-diol + Nicotinamide adenine dinucleotide  (cytosol)
   Genes: g.1013.peg.72 or g.1013.peg.72

6. Phosphoglycolate Phosphatase (PGLYCP), EC 3.1.3.18
   2-phosphonatoglycolate(3-) + Water → glycolate + hydrogenphosphate  (cytosol)
   Genes: g.1013.peg.823

7. tartronate semialdehyde reductase irreversible (TRSAR)
   2-Hydroxy-3-oxopropanoate + proton + Nicotinamide adenine dinucleotide - reduced → D-glycerate + Nicotinamide adenine dinucleotide  (cytosol)
   Genes: g.1013.peg.1990 or g.1013.peg.1990

8. Glycerate Kinase (GLYCK2), EC 2.7.1.165, 2.7.1.31
   ATP + D-glycerate → D-Glycerate 2-phosphate + ADP + proton  (cytosol)
   Genes: g.1013.peg.3106

9. tartronate semialdehyde reductase, NADP (TRSARry), EC 1.1.1.60
   2-Hydroxy-3-oxopropanoate + proton + Nicotinamide adenine dinucleotide phosphate - reduced ⇌ D-glycerate + Nicotinamide adenine dinucleotide phosphate  (cytosol)
   Genes: g.1013.peg.1990 or g.1013.peg.1990

Genes: g.1013.peg.3078, g.1013.peg.1383, g.1013.peg.1508, g.1013.peg.1800, 349968.5.399_44.peg, g.1013.peg.3106, g.1013.peg.2053, g.1013.peg.1386, g.1013.peg.72, g.1013.peg.823, g.1013.peg.1990